Organism: Marinobacterium aestuarii ST58-10, genome GCF_001651805.1 (Gammaproteobacteria); 7 of 8 orthologous groups of one pathway present.

- UbiE, Ubiquinone/menaquinone biosynthesis C-methylase UbiE/MenG (COG2226): A8C75_RS01380 (WP_067377042.1, 196 aa), A8C75_RS01900 (WP_067377321.1, 252 aa), A8C75_RS04755 (WP_067378855.1, 267 aa), A8C75_RS06890 (WP_067379856.1, 281 aa), A8C75_RS07940 (WP_084783856.1, 253 aa), A8C75_RS13900 (WP_067383476.1, 242 aa), A8C75_RS16525 (WP_067384935.1, 213 aa), A8C75_RS18425 (WP_067385705.1, 278 aa)
- CypX, Cytochrome P450 (COG2124; EC 1.14.14.46): A8C75_RS19255 (WP_067385960.1, 424 aa), A8C75_RS19405 (WP_067387534.1, 427 aa)
- BioF, 7-keto-8-aminopelargonate synthetase (COG0156; EC 2.3.1.47): A8C75_RS04745 (WP_067378849.1, 404 aa), A8C75_RS05535 (WP_067379243.1, 400 aa)
- BioA, Adenosylmethionine-8-amino-7-oxononanoate aminotransferase (COG0161; EC 2.6.1.62): A8C75_RS03695 (WP_067378266.1, 447 aa), A8C75_RS04715 (WP_193788188.1, 430 aa), A8C75_RS08870 (WP_067380905.1, 447 aa), A8C75_RS11235 (WP_067382112.1, 464 aa), A8C75_RS14370 (WP_067383732.1, 463 aa), A8C75_RS14790 (WP_227820021.1, 465 aa), A8C75_RS19770 (WP_067386089.1, 462 aa), A8C75_RS20575 (WP_067386231.1, 474 aa)
- BioD, Dethiobiotin synthetase (COG0132; EC 6.3.3.3): A8C75_RS04760 (WP_067378858.1, 232 aa)
- BioB, Biotin synthase (COG0502; EC 2.8.1.6): A8C75_RS04740 (WP_067378845.1, 347 aa)
- BirA2, Biotin-protein ligase (COG0340; EC 6.3.4.15): A8C75_RS21555 (WP_067386434.1, 324 aa)
Not found in this genome: BioW (COG1424)

Pathway or system: Biotin biosynthesis.
